# Citrate cycle (TCA cycle) - Chitinophaga pinensis
KEGG pathway cpi00020
Organism: Chitinophaga pinensis (Prokaryotes > Bacteria > Bacteroidota > Chitinophaga)
Genes are placed on KEGG's reference pathway by orthology. The organism may not use every step.
Class: Metabolism > Carbohydrate metabolism

The citrate cycle (TCA cycle, Krebs cycle) is an important aerobic pathway for the final steps of the oxidation of carbohydrates and fatty acids. The cycle starts with acetyl-CoA, the activated form of acetate, derived from glycolysis and pyruvate oxidation for carbohydrates and from beta oxidation of fatty acids. The two-carbon acetyl group in acetyl-CoA is transferred to the four-carbon compound of oxaloacetate to form the six-carbon compound of citrate. In a series of reactions two carbons in citrate are oxidized to CO2 and the reaction pathway supplies NADH for use in the oxidative phosphorylation and other metabolic processes. The pathway also supplies important precursor metabolites including 2-oxoglutarate. At the end of the cycle the remaining four-carbon part is transformed back to oxaloacetate. According to the genome sequence data, many organisms seem to lack genes for the full cycle, but contain genes for specific segments.

Citrate cycle (TCA cycle, Krebs cycle) (module M00009, complete in this genome)
(1) Acetyl-CoA + Oxaloacetate <=> Citrate. Citrate + CoA <=> Acetyl-CoA + H2O + Oxaloacetate (R00351, EC 2.3.3.1). Catalysed by citrate synthase: Cpin_6916.
(2) Citrate <=> Isocitrate. Citrate <=> cis-Aconitate + H2O (R01325, EC 4.2.1.3). Catalysed by aconitate hydratase: Cpin_2016; aconitate hydratase 2 / 2-methylisocitrate dehydratase: Cpin_2074. Then: Isocitrate <=> cis-Aconitate + H2O (R01900, EC 4.2.1.3). Catalysed by aconitate hydratase: Cpin_2016; aconitate hydratase 2 / 2-methylisocitrate dehydratase: Cpin_2074. Alternatively: Citrate <=> Isocitrate (R01324, EC 4.2.1.3). Catalysed by aconitate hydratase: Cpin_2016; aconitate hydratase 2 / 2-methylisocitrate dehydratase: Cpin_2074.
(3) Isocitrate => 2-Oxoglutarate. Isocitrate + NADP+ <=> Oxalosuccinate + NADPH + H+ (R01899, EC 1.1.1.42). Catalysed by isocitrate dehydrogenase: Cpin_6591, Cpin_6592. Then: Oxalosuccinate <=> 2-Oxoglutarate + CO2 (R00268, EC 1.1.1.42). Catalysed by isocitrate dehydrogenase: Cpin_6591, Cpin_6592. Alternatively: Isocitrate + NADP+ <=> 2-Oxoglutarate + CO2 + NADPH + H+ (R00267, EC 1.1.1.42). Catalysed by isocitrate dehydrogenase: Cpin_6591, Cpin_6592.
(4) 2-Oxoglutarate + Enzyme N6-(lipoyl)lysine => [Dihydrolipoyllysine-residue succinyltransferase] S-succinyldihydrolipoyllysine. 2-Oxoglutarate + Thiamin diphosphate <=> 3-Carboxy-1-hydroxypropyl-ThPP + CO2 (R00621, EC 1.2.4.2). Catalysed by 2-oxoglutarate dehydrogenase E1 component: Cpin_6126, Cpin_6840. Then: 3-Carboxy-1-hydroxypropyl-ThPP + Enzyme N6-(lipoyl)lysine <=> [Dihydrolipoyllysine-residue succinyltransferase] S-succinyldihydrolipoyllysine + Thiamin diphosphate (R03316, EC 1.2.4.2). Catalysed by 2-oxoglutarate dehydrogenase E1 component: Cpin_6126, Cpin_6840. Alternatively: 2-Oxoglutarate + Enzyme N6-(lipoyl)lysine <=> [Dihydrolipoyllysine-residue succinyltransferase] S-succinyldihydrolipoyllysine + CO2 (R01700, EC 1.2.4.2). Catalysed by 2-oxoglutarate dehydrogenase E1 component: Cpin_6126, Cpin_6840.
(5) [Dihydrolipoyllysine-residue succinyltransferase] S-succinyldihydrolipoyllysine <=> Succinyl-CoA + Enzyme N6-(dihydrolipoyl)lysine. Succinyl-CoA + Enzyme N6-(dihydrolipoyl)lysine <=> CoA + [Dihydrolipoyllysine-residue succinyltransferase] S-succinyldihydrolipoyllysine (R02570, EC 2.3.1.61). Catalysed by 2-oxoglutarate dehydrogenase E2 component (dihydrolipoamide succinyltransferase): Cpin_2331, Cpin_6839.
(6) Enzyme N6-(dihydrolipoyl)lysine <=> Enzyme N6-(lipoyl)lysine. Enzyme N6-(dihydrolipoyl)lysine + NAD+ <=> Enzyme N6-(lipoyl)lysine + NADH + H+ (R07618, EC 1.8.1.4). Catalysed by dihydrolipoyl dehydrogenase: Cpin_6263, Cpin_7124.
  Alternative to steps 4-5: 2-Oxoglutarate <=> Succinyl-CoA. 2 Reduced ferredoxin + Succinyl-CoA + CO2 + 2 H+ <=> 2 Oxidized ferredoxin + 2-Oxoglutarate + CoA (R01197, EC 1.2.7.11, 1.2.7.3). Catalysed by 2-oxoglutarate/2-oxoacid ferredoxin oxidoreductase subunit alpha: Cpin_1154; 2-oxoglutarate/2-oxoacid ferredoxin oxidoreductase subunit beta: Cpin_1031.
(7) Succinyl-CoA <=> Succinate. ATP + Succinate + CoA <=> ADP + Orthophosphate + Succinyl-CoA (R00405, EC 6.2.1.5). Catalysed by succinyl-CoA synthetase alpha subunit: Cpin_1213; succinyl-CoA synthetase beta subunit: Cpin_6602.
(8) Succinate <=> Fumarate. Quinone + Succinate <=> Hydroquinone + Fumarate (R02164, EC 1.3.5.1). Catalysed by succinate dehydrogenase flavoprotein subunit: Cpin_6535; succinate dehydrogenase iron-sulfur subunit: Cpin_6534; succinate dehydrogenase cytochrome b subunit: Cpin_6536.
(9) Fumarate <=> (S)-Malate. (S)-Malate <=> Fumarate + H2O (R01082, EC 4.2.1.2). Catalysed by fumarate hydratase, class II: Cpin_0238.
(10) (S)-Malate => Oxaloacetate. (S)-Malate + NAD+ <=> Oxaloacetate + NADH + H+ (R00342, EC 1.1.1.37). Catalysed by malate dehydrogenase: Cpin_1656. Alternatively: (S)-Malate + Quinone <=> Oxaloacetate + Hydroquinone (R00361, EC 1.1.5.4). Catalysed by malate dehydrogenase (quinone): Cpin_2378.

Pyruvate oxidation, pyruvate => acetyl-CoA (module M00307, complete in this genome)
(1) Pyruvate + Thiamin diphosphate => 2-(alpha-Hydroxyethyl)thiamine diphosphate. Pyruvate + Thiamin diphosphate <=> 2-(alpha-Hydroxyethyl)thiamine diphosphate + CO2 (R00014, EC 1.2.4.1). Catalysed by pyruvate dehydrogenase E1 component subunit alpha: Cpin_5455; pyruvate dehydrogenase E1 component subunit beta: Cpin_6441.
(2) 2-(alpha-Hydroxyethyl)thiamine diphosphate + Enzyme N6-(lipoyl)lysine <=> [Dihydrolipoyllysine-residue acetyltransferase] S-acetyldihydrolipoyllysine + Thiamin diphosphate (R03270, EC 1.2.4.1). Catalysed by pyruvate dehydrogenase E1 component subunit alpha: Cpin_5455; pyruvate dehydrogenase E1 component subunit beta: Cpin_6441.
(3) [Dihydrolipoyllysine-residue acetyltransferase] S-acetyldihydrolipoyllysine <=> Acetyl-CoA + Enzyme N6-(dihydrolipoyl)lysine. Acetyl-CoA + Enzyme N6-(dihydrolipoyl)lysine <=> CoA + [Dihydrolipoyllysine-residue acetyltransferase] S-acetyldihydrolipoyllysine (R02569, EC 2.3.1.12). Catalysed by pyruvate dehydrogenase E2 component (dihydrolipoyllysine-residue acetyltransferase): Cpin_7085.
  Alternative to steps 1-3: Pyruvate => Acetyl-CoA. Pyruvate + CoA + NAD+ <=> Acetyl-CoA + CO2 + NADH + H+ (R00209, EC 1.2.1.104). Catalysed by pyruvate dehydrogenase E1 component subunit alpha: Cpin_5455; pyruvate dehydrogenase E1 component subunit beta: Cpin_6441; dihydrolipoyl dehydrogenase: Cpin_6263, Cpin_7124; pyruvate dehydrogenase E2 component (dihydrolipoyllysine-residue acetyltransferase): Cpin_7085. Alternatively: 2 Reduced ferredoxin + Acetyl-CoA + CO2 + 2 H+ <=> 2 Oxidized ferredoxin + Pyruvate + CoA (R01196, EC 1.2.7.11). Catalysed by 2-oxoglutarate/2-oxoacid ferredoxin oxidoreductase subunit alpha: Cpin_1154; 2-oxoglutarate/2-oxoacid ferredoxin oxidoreductase subunit beta: Cpin_1031.
(4) Enzyme N6-(dihydrolipoyl)lysine <=> Enzyme N6-(lipoyl)lysine. Reaction R07618 (Cpin_6263, Cpin_7124), as in step 6 of module M00009.

Further reactions
  Oxaloacetate => Phosphoenolpyruvate. ATP + Oxaloacetate <=> ADP + Phosphoenolpyruvate + CO2 (R00341, EC 4.1.1.49). Catalysed by phosphoenolpyruvate carboxykinase (ATP): Cpin_6930.

Compounds on the reference map, across all species
Pyruvate; Acetyl-CoA; 2-Oxoglutarate; Oxaloacetate; Succinate; Thiamin diphosphate; Phosphoenolpyruvate; Succinyl-CoA; Fumarate; (S)-Malate; Citrate; Isocitrate; cis-Aconitate; 2-(alpha-Hydroxyethyl)thiamine diphosphate; Oxalosuccinate; 3-Carboxy-1-hydroxypropyl-ThPP; Enzyme N6-(lipoyl)lysine; Enzyme N6-(dihydrolipoyl)lysine; [Dihydrolipoyllysine-residue succinyltransferase] S-succinyldihydrolipoyllysine; [Dihydrolipoyllysine-residue acetyltransferase] S-acetyldihydrolipoyllysine

Modules complete in this genome
  Citrate cycle, first carbon oxidation, oxaloacetate => 2-oxoglutarate (M00010)
  Citrate cycle, second carbon oxidation, 2-oxoglutarate => oxaloacetate (M00011)
  Gluconeogenesis, oxaloacetate => fructose-6P (M00003)
  Citrate cycle (TCA cycle, Krebs cycle) (M00009)
  Pyruvate oxidation, pyruvate => acetyl-CoA (M00307)

Related pathways
  Glycolysis / Gluconeogenesis; Ascorbate and aldarate metabolism; Fatty acid biosynthesis; Fatty acid degradation; Oxidative phosphorylation; Arginine biosynthesis; Alanine, aspartate and glutamate metabolism; Valine, leucine and isoleucine degradation; Tyrosine metabolism; D-Amino acid metabolism; Glyoxylate and dicarboxylate metabolism
